Organism: Pleomassaria siparia CBS 279.74. Proteins placed by automatic annotation (unreviewed entries).

Sub-pathway: D-ribose 5-phosphate from beta-D-ribopyranose
Step 2 of 2: ribokinase (EC 2.7.1.15). Genes: K504DRAFT_452035 (A0A6G1JS73)
  D-ribose + ATP = D-ribose 5-phosphate + ADP + H(+) [RHEA:13697]

Pathway: D-ribose degradation (carbohydrate metabolism) in Pleomassaria siparia CBS 279.74.
